Organism: Solibacillus silvestris StLB046. Proteins placed by automatic annotation (unreviewed entries).

Sub-pathway: L-serine from 3-phospho-D-glycerate
Step 1 of 3: phosphoglycerate dehydrogenase (EC 1.1.1.95); 2-oxoglutarate reductase (EC 1.1.1.399). Genes: SSIL_0691 (F2F004)
  (2R)-3-phosphoglycerate + NAD(+) = 3-phosphooxypyruvate + NADH + H(+) [RHEA:12641]
  (R)-2-hydroxyglutarate + NAD(+) = 2-oxoglutarate + NADH + H(+) [RHEA:49612]
Step 2 of 3: phosphoserine transaminase (EC 2.6.1.52). Genes: serC (SSIL_0698, F2F011)
  O-phospho-L-serine + 2-oxoglutarate = 3-phosphooxypyruvate + L-glutamate [RHEA:14329]
  4-(phosphooxy)-L-threonine + 2-oxoglutarate = (R)-3-hydroxy-2-oxo-4-phosphooxybutanoate + L-glutamate [RHEA:16573]

Pathway: L-serine biosynthesis (amino-acid biosynthesis) in Solibacillus silvestris StLB046.
